Organism: Spirodela polyrhiza
Source: MapMan bin assignment (PLAZA 5.0)

Genes assigned to this bin (1):
- Spipo7G0018600

MapMan bin: Protein modification > targeting peptide maturation > mitochondrion > IMP inner mitochondrial membrane signal peptidase heterodimer > component IMP1
Identifier: 18.11.2.1.1
Parent bin: Protein modification > targeting peptide maturation > mitochondrion > IMP inner mitochondrial membrane signal peptidase heterodimer
